Vancomycin resistance - Saxibacter everestensis
KEGG pathway sevr01502
Organism: Saxibacter everestensis (Prokaryotes > Bacteria > Actinomycetota > Saxibacter)
Projected from a reference pathway through KEGG orthologs, so not all of it need apply to this organism.
Class: Human Diseases > Drug resistance: antimicrobial

Vancomycin (VCM) is a glycopeptide antibiotic agent that inhibits the synthesis of peptidolgycan in the production of bacterial cell walls. It is active in most Gram-positive bacteria and acts by binding to the D-Ala-D-Ala C-terminus of pentapeptide, thus blocking the addition of subunits to the peptidoglycan backbone. The resistance to VCM was first described among enterococci in the late 1980s in Europe. Subsequently, vancomycin-resistant enteococci (VRE) have been observed in many countries. The genes encoding resistance are carried on plasmids that can tranfer themselves from cell to cell and on tranponsons that can jump from plamids to the chromosome. Up to now, at least six resistance operon types are characterized, namely VanA, VanB, VanC, VanD, VanE and VanG. The VanA and VanB operons are detected on plasmids or in the chromosome, whereas the rest are found in the chromosome. In addition, Streptomyces, which is non-pathogenic, non-glycopeptide-producing actinomycete, also shows high-level resistance to VCM. In Streptomyces, novel genes (vanK and vanJ) are characterized with no counterparts found in the resistance clusters of pathogenic bacteria. The expression of vancomycin resistance pathway is induced by the VanS-VanR two component system, and D-Ala-D-Lac or D-Ala-D-Ser dipsipeptides are formed in place of D-Ala-D-Ala dipeptide. Thus, VCM cannot bind to pentadepsipeptide[D-Lac] or pentadepsipeptide[D-Ser]. The D-Ala-D-Lac variation shows high levels of resistance to VCM, especially in VanA type, wheras the D-Ala-D-Ser variation shows low levels of resistance. The modified pepidoglycan can interact with cross-linking enzymes (PBPs), thus cell wall is successfully formed.

## Interactions and regulation (reference wiring, genes placed by orthology)
Vancomycin is linked to LWF01_01640 [vanSAc] (relation type not given).
LWF01_01640 [vanSAc] activates LWF01_01645 [vanRAc] by phosphorylation.
LWF01_01645 [vanRAc] induces expression of LWF01_01650 [vanY].

## Genes
LWF01_01640: HAMP domain-containing sensor histidine kinase [K18351; EC 2.7.13.3]
LWF01_01645: response regulator transcription factor [K18352]
LWF01_04560: D-alanine--D-alanine ligase family protein [K01921; EC 6.3.2.4]
LWF01_17130: D-alanine--D-alanine ligase [K01921; EC 6.3.2.4]
alr (LWF01_03790): (GenBank) alanine racemase [K01775; EC 5.1.1.1]
murF (LWF01_05945): (GenBank) UDP-N-acetylmuramoyl-tripeptide--D-alanyl-D-alanine ligase [K01929; EC 6.3.2.10]
mraY (LWF01_05950): (GenBank) phospho-N-acetylmuramoyl-pentapeptide-transferase [K01000; EC 2.7.8.13]
murG (LWF01_05965): (GenBank) undecaprenyldiphospho-muramoylpentapeptide beta-N-acetylglucosaminyltransferase [K02563; EC 2.4.1.227]
LWF01_07860: UDP-N-acetylglucosamine--N-acetylmuramyl-(pentapeptide) pyrophosphoryl-undecaprenol N-acetylglucosamine transferase [K02563; EC 2.4.1.227]
LWF01_01650: M15 family metallopeptidase [K07260; EC 3.4.17.14]
LWF01_13675: endonuclease/exonuclease/phosphatase family protein [K18353]
